# Cell wall organisation > pectin > modification and degradation > polygalacturonase activities > polygalacturonase (PGX1)

Organism: Eucalyptus grandis
Source: MapMan bin assignment (PLAZA 5.0)

Genes assigned to this bin (1):
- LOC104414165 (polygalacturonase At1g48100)

Identifier: 21.3.5.1.3
Parent bin: Cell wall organisation > pectin > modification and degradation > polygalacturonase activities
